Pyrimidine metabolism in Pigmentibacter ruber
Subsystem of 2683196.3 (emmamglass/ProbioticsAndWomensHealth), a genome-scale metabolic model of Pigmentibacter ruber. It holds 63 reactions and 45 genes.
The model file names no subsystems; reactions are grouped by the subsystem or pathway that their identifiers have in BiGG, VMH, KEGG or MetaCyc, so a group may be only a fragment of its pathway.
Identifiers like sbf:JCM31447_27880 are KEGG genes, often of other species, which seem to stand in for this genome's matching genes.

- L-Glutamine + H2CO3 + H2O + 2 ATP -> L-Glutamate + Carbamoylphosphate + 2 ADP + Phosphate + 2 H+ in the cytosol. CARBPSYN-RXN (EC 6.3.5.5), encoded by sbf:JCM31447_27880 or sbf:JCM31447_27890 or haxi:HAALTHF_04080n.
- Hydracrylic acid + NADP <-> NADPH + H+ + 3-Oxopropanoate in the cytosol. 3-Hydroxypropionate:Nadp+ Oxidoreductase (EC 1.1.1.-, 1.1.1.298), encoded by syne:Syn6312_1481 or caby:Cabys_2867 or pcm:AY601_3376.
- (2Z)-3-aminoprop-2-enoate + H2O + H+ <-> NH3 + 3-Oxopropanoate in the cytosol. R09983 (EC 3.5.1.-), encoded by mme:Marme_1364.
- S-Dihydroorotate + NAD <-> Orotate + NADH + H+ in the cytosol. (S)-Dihydroorotate:Nad+ Oxidoreductase (EC 1.3.1.14, 1.3.3.2), encoded by nfn:NFRAN_0097 or sbf:JCM31447_19430.
- Orotidylic acid + PPi + H+ <-> PRPP + Orotate in the cytosol. OPRT (EC 2.4.2.10), encoded by sbf:JCM31447_19420.
- Uracil + PRPP -> PPi + H+ + UMP in the cytosol. UMP diphosphorylase (EC 2.4.2.9), encoded by sbf:JCM31447_21220.
- ITP + Uridine <-> IDP + H+ + UMP in the cytosol. ITP:uridine 5'-phosphotransferase (EC 2.7.1.48), encoded by sbf:JCM31447_21230 or sbf:JCM31447_27520.
- ITP + Cytidine <-> CMP + H+ + IDP in the cytosol. ITP:cytidine 5'-phosphotransferase (EC 2.7.1.48), encoded by sbf:JCM31447_21230 or sbf:JCM31447_27520.
- dUTP + Uridine <-> dUDP + H+ + UMP in the cytosol. dUTP:uridine 5'-phosphotransferase (EC 2.7.1.48), encoded by sbf:JCM31447_21230 or sbf:JCM31447_27520.
- dGTP + Uridine <-> dGDP + H+ + UMP in the cytosol. dGTP:uridine 5'-phosphotransferase (EC 2.7.1.48), encoded by sbf:JCM31447_21230 or sbf:JCM31447_27520.
- GTP + Uridine <-> GDP + H+ + UMP in the cytosol. GTP:uridine 5'-phosphotransferase (EC 2.7.1.48), encoded by sbf:JCM31447_21230 or sbf:JCM31447_27520.
- UTP + Uridine <-> UDP + H+ + UMP in the cytosol. UTP:uridine 5'-phosphotransferase (EC 2.7.1.48), encoded by sbf:JCM31447_21230 or sbf:JCM31447_27520.
- Uridine + dCTP <-> H+ + UMP + dCDP in the cytosol. dCTP:uridine 5'-phosphotransferase (EC 2.7.1.48), encoded by sbf:JCM31447_21230 or sbf:JCM31447_27520.
- Uridine + TTP <-> H+ + UMP + dTDP in the cytosol. dTTP:uridine 5'-phosphotransferase (EC 2.7.1.48), encoded by sbf:JCM31447_21230 or sbf:JCM31447_27520.
- ATP + Uridine <-> ADP + H+ + UMP in the cytosol. ATP:uridine 5'-phosphotransferase (EC 2.7.1.48), encoded by sbf:JCM31447_21230 or sbf:JCM31447_27520.
- dATP + Uridine <-> H+ + UMP + dADP in the cytosol. dATP:uridine 5'-phosphotransferase (EC 2.7.1.48), encoded by sbf:JCM31447_21230 or sbf:JCM31447_27520.
- ATP + H+ + UMP <-> ADP + UDP in the cytosol. Ump Kinase (EC 2.7.4.14, 2.7.4.22, 2.7.4.4), encoded by sbf:JCM31447_00150 or sbf:JCM31447_09710.
- H2O + UMP -> Phosphate + Uridine in the cytosol. Rxnqt-4150 (EC 3.1.3.5), encoded by vne:CFK40_00060 or ade:Adeh_1870 or sbf:JCM31447_10710.
- Phosphate + Uridine <-> Uracil + Ribose 1-phosphate in the cytosol. Uridine:Phosphate Alpha-D-Ribosyltransferase (EC 2.4.2.2, 2.4.2.3), encoded by sbf:JCM31447_13540.
- Uracil + ribose-5-phosphate <-> Pseudouridine 5'-phosphate + H2O in the cytosol. 5-ribosyluracil 5-phosphate synthetase (EC 3.2.-.-, 4.2.1.70), encoded by ddd:Dda3937_00974.
- Phosphate + Deoxyuridine <-> Uracil + deoxyribose-1-phosphate in the cytosol. deoxyuridine:orthophosphate 2-deoxy-D-ribosyltransferase (EC 2.4.2.1, 2.4.2.23, 2.4.2.3), encoded by sbf:JCM31447_20020 or sbf:JCM31447_13540.
- dATP + Cytidine <-> CMP + H+ + dADP in the cytosol. dATP:cytidine 5'-phosphotransferase (EC 2.7.1.48), encoded by sbf:JCM31447_21230 or sbf:JCM31447_27520.
- TTP + Cytidine <-> dTDP + CMP + H+ in the cytosol. dTTP:cytidine 5'-phosphotransferase (EC 2.7.1.48), encoded by sbf:JCM31447_21230 or sbf:JCM31447_27520.
- ATP + H+ + dTMP <-> ADP + dTDP in the cytosol. Thymidylate Kinase (EC 2.7.4.12, 2.7.4.13, 2.7.4.9), encoded by mste:MSTE_03389 or sbf:JCM31447_18510.
- ATP + dTDP <-> ADP + TTP in the cytosol. Dtdp Phosphotransferase (EC 2.7.4.6), encoded by sbf:JCM31447_30140.
- dCTP + Cytidine <-> CMP + dCDP + H+ in the cytosol. dCTP:cytidine 5'-phosphotransferase (EC 2.7.1.48), encoded by sbf:JCM31447_21230 or sbf:JCM31447_27520.
- dCMP + ATP + H+ <-> ADP + dCDP in the cytosol. Cytidylate Kinase (EC 2.7.4.14, 2.7.4.25), encoded by sbf:JCM31447_00150 or sbf:JCM31447_09710.
- CDP + trdrd <-> H2O + dCDP + trdox in the cytosol. 2'-Deoxycytidine diphosphate:oxidized-thioredoxin 2'-oxidoreductase (EC 1.17.4.1), encoded by sbf:JCM31447_16130 or sbf:JCM31447_312900 or sbf:JCM31447_16140.
- ATP + dCDP <-> ADP + dCTP in the cytosol. Dcdp Phosphotransferase (EC 2.7.4.6), encoded by sbf:JCM31447_30140.
- trdox + NADPH + H+ <-> trdrd + NADP in the cytosol. Thioredoxin Reductase (Nadph) (EC 1.6.4.5, 1.8.1.9), encoded by cte:CT1512 or nge:Natgr_3698 or salr:FQU85_11905 or sbf:JCM31447_28530 or mlt:VC82_1059 or psim:KR76_26690.
- UDP + trdrd <-> H2O + dUDP + trdox in the cytosol. 2'-Deoxyuridine 5'-diphosphate:oxidized-thioredoxin (EC 1.17.4.1), encoded by sbf:JCM31447_16130 or sbf:JCM31447_312900 or sbf:JCM31447_16140.
- dUTP + Cytidine <-> CMP + H+ + dUDP in the cytosol. dUTP:cytidine 5'-phosphotransferase (EC 2.7.1.48), encoded by sbf:JCM31447_21230 or sbf:JCM31447_27520.
- ATP + H+ + dUMP <-> ADP + dUDP in the cytosol. ATP:dUMP phosphotransferase (EC 2.7.4.4, 2.7.4.9), encoded by mste:MSTE_03389 or sbf:JCM31447_18510.
- ATP + dUDP <-> ADP + dUTP in the cytosol. Dudp Phosphotransferase (EC 2.7.4.6), encoded by sbf:JCM31447_30140.
- H2O + dUTP -> PPi + 2 H+ + dUMP in the cytosol. Dutp Pyrophosphatase (EC 3.6.1.19, 3.6.1.23), encoded by gct:GC56T3_0826 or sbf:JCM31447_00080 or sbf:JCM31447_05870.
- H2O + H+ + dCMP <-> dUMP + NH3 in the cytosol. Dcmp Aminohydrolase (EC 3.5.4.12), encoded by sbf:JCM31447_29350.
- H2O + dUMP -> Deoxyuridine + Phosphate in the cytosol. 5'-Nucleotidase (Dump) (EC 3.1.3.5), encoded by vne:CFK40_00060 or ade:Adeh_1870 or sbf:JCM31447_10710.
- ATP + Deoxyuridine <-> ADP + H+ + dUMP in the cytosol. ATP:deoxyuridine 5'-phosphotransferase (EC 2.7.1.21), encoded by sbf:JCM31447_14440.
- 5-10-Methylenetetrahydrofolate + dUMP + FADH2 <-> FAD + Tetrahydrofolate + dTMP in the cytosol. 5,10-Methylenetetrahydrofolate,Nadph:Dump C-Methyltransferase (EC 2.1.1.148), encoded by sbf:JCM31447_11810.
- dTMP + H2O -> Thymidine + Phosphate in the cytosol. 5'-nucleotidase (dTMP) (EC 3.1.3.35, 3.1.3.5), encoded by vne:CFK40_00060 or ade:Adeh_1870 or sbf:JCM31447_10710.
- Thymidine + ATP <-> dTMP + ADP + H+ in the cytosol. ATP:thymidine 5'-phosphotransferase (EC 2.7.1.21), encoded by sbf:JCM31447_14440.
- dGTP + Cytidine <-> CMP + H+ + dGDP in the cytosol. dGTP:cytidine 5'-phosphotransferase (EC 2.7.1.48), encoded by sbf:JCM31447_21230 or sbf:JCM31447_27520.
- ATP + CMP + H+ <-> CDP + ADP in the cytosol. Cytidylate Kinase (EC 2.7.4.14, 2.7.4.25), encoded by sbf:JCM31447_00150 or sbf:JCM31447_09710.
- ATP + CDP <-> ADP + CTP in the cytosol. ATP:CDP phosphotransferase (EC 2.7.4.6), encoded by sbf:JCM31447_30140.
- CTP + H2O -> PPi + CMP + 2 H+ in the cytosol. Ctp Diphosphohydrolase (Diphosphate-Forming) (EC 3.6.1.-, 3.6.1.65, 3.6.1.8), encoded by ooi:A6A10_05070.
- H2O + dCMP -> Deoxycytidine + Phosphate in the cytosol. 5'-Nucleotidase (Dcmp) (EC 3.1.3.-, 3.1.3.5), encoded by vne:CFK40_00060 or ade:Adeh_1870 or sbf:JCM31447_10710.
- 2',3'-Cyclic UMP + H2O <-> 3'-UMP + H+ in the cytosol. 2',3'-Cyclic UMP 3'-nucleotidohydrolase (EC 3.1.4.16), encoded by vne:CFK40_00060 or sbf:JCM31447_22930.
- H2O + 3'-UMP -> Phosphate + Uridine in the cytosol. 3'-nucleotidase (3'-UMP) (EC 3.1.3.6), encoded by vne:CFK40_00060 or sbf:JCM31447_22930.
- H2O + CMP -> Phosphate + Cytidine in the cytosol. Cytidine-5'-Monophosphate Phosphohydrolase (EC 3.1.3.5, 3.1.3.91), encoded by vne:CFK40_00060 or ade:Adeh_1870 or sbf:JCM31447_10710.
- UTP + Cytidine <-> UDP + CMP + H+ in the cytosol. UTP:cytidine 5'-phosphotransferase (EC 2.7.1.48), encoded by sbf:JCM31447_21230 or sbf:JCM31447_27520.
- ATP + Cytidine <-> ADP + CMP + H+ in the cytosol. ATP:cytidine 5'-phosphotransferase (EC 2.7.1.-, 2.7.1.213, 2.7.1.48), encoded by sbf:JCM31447_21230 or sbf:JCM31447_27520.
- GTP + Cytidine <-> GDP + CMP + H+ in the cytosol. GTP:cytidine 5'-phosphotransferase (EC 2.7.1.-, 2.7.1.48), encoded by sbf:JCM31447_21230 or sbf:JCM31447_27520.
- 2',3'-Cyclic CMP + H2O <-> 3'-CMP + H+ in the cytosol. 2',3'-Cyclic CMP 3'-nucleotidohydrolase (EC 3.1.4.16), encoded by vne:CFK40_00060 or sbf:JCM31447_22930.
- H2O + 3'-CMP -> Phosphate + Cytidine in the cytosol. 3'-nucleotidase (3'-cMP) (EC 3.1.3.6), encoded by vne:CFK40_00060 or sbf:JCM31447_22930.
- 5-Methylcytosine + H2O + H+ <-> Thymine + NH3 in the cytosol. 5-Methylcytosine aminohydrolase (EC 3.5.4.1), encoded by sbf:JCM31447_19440.
- Cytosine + H2O + H+ -> NH3 + Uracil in the cytosol. Cytosine aminohydrolase (EC 3.5.4.1), encoded by sbf:JCM31447_19440.
- ATP + UDP <-> ADP + UTP in the cytosol. ATP:UDP phosphotransferase (EC 2.7.4.6), encoded by sbf:JCM31447_30140.
- UTP + H2O + ATP + L-Glutamine -> CTP + ADP + Phosphate + L-Glutamate + 2 H+ in the cytosol. CTP synthase (EC 6.3.4.2), encoded by hhm:BN341_18130 or sbf:JCM31447_17760.
- ATP + NH3 + UTP -> ADP + Phosphate + CTP + 2 H+ in the cytosol. Utp:Ammonia Ligase (Adp-Forming) (EC 6.3.4.2), encoded by hhm:BN341_18130 or sbf:JCM31447_17760.
- H2O + UTP -> PPi + 2 H+ + UMP in the cytosol. Uridine triphosphate pyrophosphohydrolase (EC 3.6.1.19, 3.6.1.8), encoded by ooi:A6A10_05070.
- 2'-Deoxy-5-hydroxymethylcytidine-5'-diphosphate + ATP <-> 2'-Deoxy-5-hydroxymethylcytidine-5'-triphosphate + ADP in the cytosol. Atp:2'-Deoxy-5-Hydroxymethylcytidine-5'-Diphosphate Phosphotransferase (EC 2.7.4.6), encoded by sbf:JCM31447_30140.
- H2O + UDP-glucose -> 2 H+ + Glucose-1-phosphate + UMP in the cytosol. Udpglucose Pyrophosphohydrolase (EC 3.6.1.45, 3.6.1.8, 3.6.1.9), encoded by ooi:A6A10_05070.
- H+ + Orotidylic acid -> CO2 + UMP in the cytosol. ODCase (EC 4.1.1.23), encoded by sbf:JCM31447_11610.